NAD(+) biosynthesis in Phytohabitans suffuscus

Class: Cofactor biosynthesis. Proteins placed by automatic annotation (unreviewed entries).

Sub-pathway: iminoaspartate from L-aspartate (oxidase route)
Step 1 of 1: L-aspartate oxidase (EC 1.4.3.16). Genes: nadB (Psuf_029410, A0A6F8YI37)
  L-aspartate + O2 = iminosuccinate + H2O2 [RHEA:25876]

Sub-pathway: nicotinate D-ribonucleotide from nicotinate
Step 1 of 1: nicotinate phosphoribosyltransferase (EC 6.3.4.21). Genes: pncB (Psuf_022580, A0A6F8YFP4)
  5-phospho-alpha-D-ribose 1-diphosphate + nicotinate + ATP + H2O = nicotinate beta-D-ribonucleotide + ADP + phosphate + diphosphate [RHEA:36163]

Sub-pathway: quinolinate from L-kynurenine
Step 1 of 3: kynurenine 3-monooxygenase (EC 1.14.13.9). Genes: kmo (Psuf_082400, A0A6F8YXQ5)
  L-kynurenine + NADPH + O2 + H(+) = 3-hydroxy-L-kynurenine + NADP(+) + H2O [RHEA:20545]
Step 2 of 3: kynureninase (EC 3.7.1.3). Genes: kynU (Psuf_082410, A0A6F8YYA7)
  3-hydroxy-L-kynurenine + H2O = 3-hydroxyanthranilate + L-alanine + H(+) [RHEA:25143]
  L-kynurenine + H2O = anthranilate + L-alanine + H(+) [RHEA:16813]
Step 3 of 3: 3-hydroxyanthranilate 3,4-dioxygenase (EC 1.13.11.6). Genes: nbaC (Psuf_082360, A0A6F8YY44)
  3-hydroxyanthranilate + O2 = (2Z,4Z)-2-amino-3-carboxymuconate 6-semialdehyde [RHEA:17953]

Sub-pathway: quinolinate from iminoaspartate
Step 1 of 1: quinolinate synthase (EC 2.5.1.72). Genes: nadA (Psuf_013210, A0A6F8YDF8)
  iminosuccinate + dihydroxyacetone phosphate = quinolinate + phosphate + 2 H2O + H(+) [RHEA:25888]

Sub-pathway: nicotinate D-ribonucleotide from quinolinate
Step 1 of 1: nicotinate-nucleotide diphosphorylase (carboxylating) (EC 2.4.2.19). Genes: Psuf_029400 (A0A6F8YHT5)
  nicotinate beta-D-ribonucleotide + CO2 + diphosphate = quinolinate + 5-phospho-alpha-D-ribose 1-diphosphate + 2 H(+) [RHEA:12733]

Sub-pathway: deamido-NAD(+) from nicotinate D-ribonucleotide
Step 1 of 1: nicotinate-nucleotide adenylyltransferase (EC 2.7.7.18). Genes: nadD (Psuf_017880, A0A6F8YEC7)
  nicotinate beta-D-ribonucleotide + ATP + H(+) = deamido-NAD(+) + diphosphate [RHEA:22860]

Sub-pathway: NAD(+) from deamido-NAD(+) (L-Gln route)
Step 1 of 1: NAD(+) synthase (glutamine-hydrolyzing) (EC 6.3.5.1). Genes: nadE (Psuf_013930, A0A6F8YDE1)
  deamido-NAD(+) + L-glutamine + ATP + H2O = L-glutamate + AMP + diphosphate + NAD(+) + H(+) [RHEA:24384]
